# Cell cycle organisation > organelle division > plastid division

Organism: Triticum aestivum
Source: MapMan bin assignment (PLAZA 5.0)

Cell cycle organisation > organelle division > plastid division > FtsZ prokaryotic-tubulin filaments (9):
LOC123182178 LOC123134978 LOC123054765 LOC123046935 LOC123190608 LOC123045400 LOC123053235 LOC123189148 LOC123057938

Cell cycle organisation > organelle division > plastid division > FtsZ ring placement (17):
- LOC123190410 (protein MULTIPLE CHLOROPLAST DIVISION SITE 1)
- LOC123110990 (cell division topological specificity factor homolog, chloroplastic)
- LOC123119913 (cell division topological specificity factor homolog, chloroplastic)
- LOC123131877 (protein ACCUMULATION AND REPLICATION OF CHLOROPLASTS 6, chloroplastic)
- LOC123055190 (plastid division protein CDP1, chloroplastic)
- LOC123102763 (cell division topological specificity factor homolog, chloroplastic)
- LOC123191027 (plastid division protein CDP1, chloroplastic)
- LOC123088513 (putative septum site-determining protein minD homolog, chloroplastic)
- LOC123046694 (protein MULTIPLE CHLOROPLAST DIVISION SITE 1)
- LOC123149055 (putative septum site-determining protein minD homolog, chloroplastic)
- LOC123104763 (protein ACCUMULATION AND REPLICATION OF CHLOROPLASTS 3)
- LOC123113053 (protein ACCUMULATION AND REPLICATION OF CHLOROPLASTS 3)
- LOC123168220 (putative septum site-determining protein minD homolog, chloroplastic)
- LOC123054553 (protein MULTIPLE CHLOROPLAST DIVISION SITE 1)
- LOC123122572 (protein ACCUMULATION AND REPLICATION OF CHLOROPLASTS 3)
- LOC123047390 (plastid division protein CDP1, chloroplastic)
- LOC123135848 (protein ACCUMULATION AND REPLICATION OF CHLOROPLASTS 6, chloroplastic)

Cell cycle organisation > organelle division > plastid division > dynamin-like protein (ARC5) (3):
LOC123120032, LOC123111071, LOC123102852

Cell cycle organisation > organelle division > plastid division > ARC5-recruitment factor (PDV) (9):
LOC123168437, LOC123069306, LOC123188890, LOC123052910, LOC123077828, LOC123045067, LOC123161530, LOC123060743, TraesCS7A03G0844200

Cell cycle organisation > organelle division > plastid division > regulatory protein (GC1/SulA) (3):
- LOC123129244 (epimerase family protein SDR39U1 homolog, chloroplastic)
- LOC123140154 (epimerase family protein SDR39U1 homolog, chloroplastic)
- TraesCS7D03G1146900

Cell cycle organisation > organelle division > plastid division > plastid-nucleoid partitioning factor (YLMG1) (3):
LOC123044559 LOC123052382 LOC123188277

Cell cycle organisation > organelle division > plastid division > thylakoid integrity regulatory factor (FZL) (3):
- LOC123054345 (probable transmembrane GTPase FZO-like, chloroplastic)
- LOC123131100 (probable transmembrane GTPase FZO-like, chloroplastic)
- LOC123181881 (probable transmembrane GTPase FZO-like, chloroplastic)

Cell cycle organisation > organelle division > plastid division > peptidoglycan system (11):
- LOC123043572 (uncharacterized LOC123043572)
- LOC123051441 (uncharacterized LOC123051441)
- LOC123051626 (UDP-N-acetylmuramoyl-L-alanyl-D-glutamate--2,6-diaminopimelate ligase MurE homolog, chloroplastic)
- LOC123060653 (phospho-N-acetylmuramoyl-pentapeptide-transferase homolog)
- LOC123069248 (phospho-N-acetylmuramoyl-pentapeptide-transferase homolog)
- LOC123069875 (UDP-N-acetylglucosamine--N-acetylmuramyl-(pentapeptide) pyrophosphoryl-undecaprenol N-acetylglucosamine transferase)
- LOC123077754 (phospho-N-acetylmuramoyl-pentapeptide-transferase homolog)
- LOC123078311 (UDP-N-acetylglucosamine--N-acetylmuramyl-(pentapeptide) pyrophosphoryl-undecaprenol N-acetylglucosamine transferase)
- LOC123127634 (UDP-N-acetylmuramoyl-L-alanyl-D-glutamate--2,6-diaminopimelate ligase MurE homolog, chloroplastic)
- LOC123181597 (UDP-N-acetylmuramoyl-L-alanyl-D-glutamate--2,6-diaminopimelate ligase MurE homolog, chloroplastic)
- LOC123187386 (uncharacterized LOC123187386)

Identifier: 13.6.1
Parent bin: Cell cycle organisation > organelle division
Child terms with annotated genes: Cell cycle organisation > organelle division > plastid division > FtsZ prokaryotic-tubulin filaments (9); Cell cycle organisation > organelle division > plastid division > FtsZ ring placement (17); Cell cycle organisation > organelle division > plastid division > dynamin-like protein (ARC5) (3); Cell cycle organisation > organelle division > plastid division > ARC5-recruitment factor (PDV) (9); Cell cycle organisation > organelle division > plastid division > regulatory protein (GC1/SulA) (3); Cell cycle organisation > organelle division > plastid division > plastid-nucleoid partitioning factor (YLMG1) (3); Cell cycle organisation > organelle division > plastid division > thylakoid integrity regulatory factor (FZL) (3); Cell cycle organisation > organelle division > plastid division > peptidoglycan system (11)
